Phytohormone action > auxin > perception and signal transduction > substrate adaptor of SCF ubiquitin ligase (TIR1/AFB)
Oryza brachyantha, MapMan bin assignment (PLAZA 5.0)

Identifier: 11.2.2.1
Parent bin: Phytohormone action > auxin > perception and signal transduction

Genes assigned to this bin (7):
LOC102715643 OB11G20260 LOC102719109 OB06G17070 LOC102720466 OB03G16510 LOC102714725
